# Vesicle trafficking > Golgi-ER retrograde trafficking > vesicle tethering > COG tethering complex > component COG2

Organism: Hordeum vulgare
Source: MapMan bin assignment (PLAZA 5.0)

Genes assigned to this bin (1):
- Horvu_MOREX_5H01G725300

Identifier: 22.2.3.1.2
Parent bin: Vesicle trafficking > Golgi-ER retrograde trafficking > vesicle tethering > COG tethering complex
